Appl
Organism: Drosophila melanogaster
Protein name: Amyloid-beta-like protein

Ligands in cell-cell communication lists:
- BthD (Selenoprotein BthD): listed by FlyPhoneDB2; other; low rank; prediction
- CG4267: listed by FlyPhoneDB2; other; low rank; prediction
- CG42780: listed by FlyPhoneDB2; other; moderate rank; prediction
- Ilp8: listed by FlyPhoneDB2; other; low rank; prediction
- Npc2a (NPC intracellular cholesterol transporter 2 homolog a): listed by FlyPhoneDB2; other; low rank; prediction
- alphaTry (Trypsin alpha): listed by FlyPhoneDB2; other; moderate rank; prediction
- antr: listed by FlyPhoneDB2; other; moderate rank; prediction
- deltaTry (Trypsin delta): listed by FlyPhoneDB2; other; moderate rank; prediction
- dpp (Protein decapentaplegic): listed by FlyPhoneDB2; other; moderate rank; prediction
- myo: listed by FlyPhoneDB2; other; moderate rank; prediction
- thetaTry (Trypsin theta): listed by FlyPhoneDB2; other; moderate rank; prediction